Peroxisome - Desulfosarcina variabilis
KEGG pathway dvr04146
Organism: Desulfosarcina variabilis (Prokaryotes > Bacteria > Thermodesulfobacteriota > Desulfosarcina)
Genes are placed on KEGG's reference pathway by orthology. The organism may not use every step.
Only part of this genome's gene assignments is listed here.
Class: Cellular Processes > Transport and catabolism

Peroxisomes are essential organelles that play a key role in redox signalling and lipid homeostasis. They contribute to many crucial metabolic processes such as fatty acid oxidation, biosynthesis of ether lipids and free radical detoxification. The biogenesis of peroxisomes starts with the early peroxins PEX3, PEX16 and PEX19 and proceeds via several steps. The import of membrane proteins into peroxisomes needs PEX19 for recognition, targeting and insertion via docking at PEX3. Matrix proteins in the cytosol are recognized by peroxisomal targeting signals (PTS) and transported to the docking complex at the peroxisomal membrane. Peroxisomes' deficiencies lead to severe and often fatal inherited peroxisomal disorders (PD). PDs are usually classified in two groups. The first group is disorders of peroxisome biogenesis which include Zellweger syndrome, and the second group is single peroxisomal enzyme deficiencies.

## Genes
  Dvar_15210: Icd1: isocitrate dehydrogenase [K00031; EC 1.1.1.42]
  Dvar_58720: Icd2:isocitrate dehydrogenase [K00031; EC 1.1.1.42]
  Dvar_55330: HmgL1: hydroxymethylglutaryl-CoA lyase [K01640; EC 4.1.3.4]
  Dvar_82300: MvaB: predicted hydroxymehtylglutaryl-CoA lyase [K01640; EC 4.1.3.4]
  Dvar_61890: LcfA2: long-chain-fatty-acid--CoA ligase [K01897; EC 6.2.1.3]
  Dvar_76000: FadD9: long-chain-fatty-acid--CoA ligase [K01897; EC 6.2.1.3]
  Dvar_46350: KatA: catalase [K03781; EC 1.11.1.6]
